A KEGG organism pathway
Organism: Rhizobium rosettiformans (Prokaryotes > Bacteria > Alphaproteobacteria > Rhizobium)
The steps and any description are KEGG's general ones. This genome's genes are matched to them by orthology.

[Reaction sequence 1]
1) GTP => (8S)-3',8-Cyclo-7,8-dihydroguanosine 5'-triphosphate. GTP + S-Adenosyl-L-methionine + Reduced acceptor <=> (8S)-3',8-Cyclo-7,8-dihydroguanosine 5'-triphosphate + 5'-Deoxyadenosine + L-Methionine + Acceptor (R09394, EC 4.1.99.22). Catalysed by GTP 3',8-cyclase: moaA (D4A92_18655).
2) (8S)-3',8-Cyclo-7,8-dihydroguanosine 5'-triphosphate => Precursor Z. (8S)-3',8-Cyclo-7,8-dihydroguanosine 5'-triphosphate + H2O <=> Precursor Z + Diphosphate (R11372, EC 4.6.1.17). Catalysed by cyclic pyranopterin monophosphate synthase: moaC (D4A92_17090).
3) Precursor Z => Molybdopterin. Precursor Z + 2 Thiocarboxy-[sulfur-carrier protein] <=> Molybdopterin + 2 Sulfur-carrier protein (R09395, EC 2.8.1.12). Catalysed by molybdopterin synthase catalytic subunit: D4A92_14585.
4) Molybdopterin => Adenylated molybdopterin. ATP + Molybdopterin <=> Diphosphate + Adenylated molybdopterin (R09726, EC 2.7.7.75). Catalysed by molybdopterin adenylyltransferase: moaB (D4A92_11675).
5) Adenylated molybdopterin => Molybdoenzyme molybdenum cofactor. Adenylated molybdopterin + Molybdate <=> Molybdoenzyme molybdenum cofactor + AMP + H2O (R09735, EC 2.10.1.1). Catalysed by molybdopterin molybdotransferase: D4A92_17085.

[Reaction sequence 2 (genes listed for only part of it)]
1) GTP => Formamidopyrimidine nucleoside triphosphate. GTP + H2O <=> Formamidopyrimidine nucleoside triphosphate (R00428, EC 3.5.4.16). Catalysed by GTP cyclohydrolase IA: folE (D4A92_16995).
2) Formamidopyrimidine nucleoside triphosphate => 2,5-Diaminopyrimidine nucleoside triphosphate. Formamidopyrimidine nucleoside triphosphate + H2O <=> 2,5-Diaminopyrimidine nucleoside triphosphate + Formate (R05046, EC 3.5.4.16). Catalysed by GTP cyclohydrolase IA: folE.
3) 2,5-Diaminopyrimidine nucleoside triphosphate <=> 2,5-Diamino-6-(5'-triphosphoryl-3',4'-trihydroxy-2'-oxopentyl)-amino-4-oxopyrimidine (R05048, EC 3.5.4.16). Catalysed by GTP cyclohydrolase IA: folE.
4) 2,5-Diamino-6-(5'-triphosphoryl-3',4'-trihydroxy-2'-oxopentyl)-amino-4-oxopyrimidine => 7,8-Dihydroneopterin 3'-triphosphate. 7,8-Dihydroneopterin 3'-triphosphate + H2O <=> 2,5-Diamino-6-(5'-triphosphoryl-3',4'-trihydroxy-2'-oxopentyl)-amino-4-oxopyrimidine (R04639, EC 3.5.4.16). Catalysed by GTP cyclohydrolase IA: folE.
5) 7,8-Dihydroneopterin 3'-triphosphate => Dihydroneopterin phosphate. Reaction R04638. No gene is listed for this step.
6) Dihydroneopterin phosphate => 7,8-Dihydroneopterin. Reaction R04621. No gene is listed for this step.
7) 7,8-Dihydroneopterin => 6-(Hydroxymethyl)-7,8-dihydropterin. 7,8-Dihydroneopterin <=> Glycolaldehyde + 6-(Hydroxymethyl)-7,8-dihydropterin (R03504, EC 4.1.2.25). Catalysed by 7,8-dihydroneopterin aldolase/epimerase/oxygenase: folB (D4A92_18470).
8) 6-(Hydroxymethyl)-7,8-dihydropterin => 6-Hydroxymethyl-7,8-dihydropterin diphosphate. ATP + 6-(Hydroxymethyl)-7,8-dihydropterin <=> AMP + 6-Hydroxymethyl-7,8-dihydropterin diphosphate (R03503, EC 2.7.6.3). Catalysed by 2-amino-4-hydroxy-6-hydroxymethyldihydropteridine diphosphokinase: folK (D4A92_18465).
9) From the product of step 7: 6-(Hydroxymethyl)-7,8-dihydropterin => Dihydropteroate. 6-(Hydroxymethyl)-7,8-dihydropterin + 4-Aminobenzoate <=> Dihydropteroate + H2O (R03066, EC 2.5.1.15). Catalysed by dihydropteroate synthase: folP (D4A92_18475).
10) From the product of step 8: 6-Hydroxymethyl-7,8-dihydropterin diphosphate => Dihydropteroate. 6-Hydroxymethyl-7,8-dihydropterin diphosphate + 4-Aminobenzoate <=> Diphosphate + Dihydropteroate (R03067, EC 2.5.1.15). Catalysed by dihydropteroate synthase: folP.
11) Dihydropteroate => Dihydrofolate. ATP + Dihydropteroate + L-Glutamate <=> ADP + Orthophosphate + Dihydrofolate (R02237, EC 6.3.2.12, 6.3.2.17). Catalysed by dihydrofolate synthase / folylpolyglutamate synthase: D4A92_06100.
12) Dihydrofolate <=> Tetrahydrofolate. Tetrahydrofolate + NAD+ <=> Dihydrofolate + NADH + H+ (R00936, EC 1.5.1.3). Catalysed by dihydrofolate reductase: D4A92_19025. Alternatively: Tetrahydrofolate + NADP+ <=> Dihydrofolate + NADPH + H+ (R00939, EC 1.5.1.3). Catalysed by dihydrofolate reductase: D4A92_19025.

[Further reactions]
* GTP => 2,5-Diamino-6-(5-phospho-D-ribosylamino)pyrimidin-4(3H)-one. GTP + 4 H2O <=> Formate + 2,5-Diamino-6-(5-phospho-D-ribosylamino)pyrimidin-4(3H)-one + 2 Orthophosphate (R00425, EC 3.5.4.25). Catalysed by GTP cyclohydrolase II: ribA (D4A92_09905); 3,4-dihydroxy 2-butanone 4-phosphate synthase / GTP cyclohydrolase II: ribB (D4A92_12200).
* 7-Cyano-7-carbaguanine => 7-Aminomethyl-7-carbaguanine. 7-Aminomethyl-7-carbaguanine + 2 NADP+ <=> 7-Cyano-7-carbaguanine + 2 NADPH + 2 H+ (R07605, EC 1.7.1.13). Catalysed by 7-cyano-7-deazaguanine reductase: queF (D4A92_20720).
* 7,8-Dihydroneopterin => 7,8-Dihydroxanthopterin. 7,8-Dihydroneopterin + Oxygen <=> 7,8-Dihydroxanthopterin + Formate + Glycolaldehyde (R11037, EC 1.13.11.81). Catalysed by 7,8-dihydroneopterin aldolase/epimerase/oxygenase: folB.
* 7,8-Dihydroneopterin <=> 7,8-Dihydromonapterin (R11073, EC 5.1.99.8). Catalysed by 7,8-dihydroneopterin aldolase/epimerase/oxygenase: folB.
* Dihydrofolate <=> Folate. Dihydrofolate + NAD+ <=> Folate + NADH + H+ (R02235, EC 1.5.1.3). Catalysed by dihydrofolate reductase: D4A92_19025.
* Folate => Tetrahydrofolate. Tetrahydrofolate + 2 NAD+ <=> Folate + 2 NADH + 2 H+ (R00937, EC 1.5.1.3). Catalysed by dihydrofolate reductase: D4A92_19025.
* Tetrahydrofolate <=> THF-L-glutamate. ATP + Tetrahydrofolate + L-Glutamate <=> ADP + Orthophosphate + THF-L-glutamate (R00942, EC 6.3.2.17). Catalysed by dihydrofolate synthase / folylpolyglutamate synthase: D4A92_06100.
* Folate => Tetrahydrofolate. Tetrahydrofolate + 2 NADP+ <=> Folate + 2 NADPH + 2 H+ (R00940, EC 1.5.1.3). Catalysed by dihydrofolate reductase: D4A92_19025.
* Dihydrofolate <=> Folate. Dihydrofolate + NADP+ <=> Folate + NADPH + H+ (R02236, EC 1.5.1.3). Catalysed by dihydrofolate reductase: D4A92_19025.
* 4a-Hydroxytetrahydrobiopterin => Dihydrobiopterin. 4a-Hydroxytetrahydrobiopterin <=> Dihydrobiopterin + H2O (R04734, EC 4.2.1.96). Catalysed by 4a-hydroxytetrahydrobiopterin dehydratase: D4A92_04955.
* 7,8-Dihydrobiopterin => Tetrahydrobiopterin. Tetrahydrobiopterin + NADP+ <=> 7,8-Dihydrobiopterin + NADPH + H+ (R11765, EC 1.5.1.3). Catalysed by dihydrofolate reductase: D4A92_19025.
* Molybdoenzyme molybdenum cofactor => Guanylyl molybdenum cofactor. Molybdoenzyme molybdenum cofactor + GTP <=> Guanylyl molybdenum cofactor + Diphosphate (R11581, EC 2.7.7.77). Catalysed by molybdenum cofactor guanylyltransferase: mobA (D4A92_18675).
* Molybdoenzyme molybdenum cofactor => Cytidylyl molybdenum cofactor. Molybdoenzyme molybdenum cofactor + CTP <=> Cytidylyl molybdenum cofactor + Diphosphate (R11582, EC 2.7.7.76). Catalysed by molybdenum cofactor cytidylyltransferase: D4A92_18150.
* Chorismate => 4-Amino-4-deoxychorismate. Chorismate + L-Glutamine <=> 4-Amino-4-deoxychorismate + L-Glutamate (R01716, EC 2.6.1.85). Catalysed by para-aminobenzoate synthetase component I: D4A92_00950.
* 4-Amino-4-deoxychorismate => 4-Aminobenzoate. 4-Amino-4-deoxychorismate <=> 4-Aminobenzoate + Pyruvate (R05553, EC 4.1.3.38). Catalysed by 4-amino-4-deoxychorismate lyase: D4A92_00955.
* THF-polyglutamate <=> THF-polyglutamate. ATP + THF-polyglutamate(n) + L-Glutamate <=> ADP + Orthophosphate + THF-polyglutamate(n+1) (R04241, EC 6.3.2.17). Catalysed by dihydrofolate synthase / folylpolyglutamate synthase: D4A92_06100.

[Compounds on the reference map, across all species]
GTP; Tetrahydrofolate; 5-Phospho-alpha-D-ribose 1-diphosphate; 4-Hydroxybenzoate; Chorismate; Glycolaldehyde; Dihydrobiopterin; Tetrahydrobiopterin; Dihydrofolate; Folate; 4-Aminobenzoate; Sepiapterin; Dihydropteroate; 5,6,7,8-Tetrahydromethanopterin; 6-(Hydroxymethyl)-7,8-dihydropterin; 2,5-Diamino-6-(5-phospho-D-ribosylamino)pyrimidin-4(3H)-one; Pyrimidodiazepine; 7,8-Dihydrobiopterin; THF-polyglutamate; 6-Pyruvoyltetrahydropterin; 6-Lactoyl-5,6,7,8-tetrahydropterin; 6-Hydroxymethyl-7,8-dihydropterin diphosphate; 7,8-Dihydroneopterin; 7,8-Dihydroneopterin 3'-triphosphate; Formamidopyrimidine nucleoside triphosphate; 2,5-Diaminopyrimidine nucleoside triphosphate; Molybdopterin; Dihydroneopterin phosphate; Neopterin; 7,8-Dihydromethanopterin; 2,5-Diamino-6-(5'-triphosphoryl-3',4'-trihydroxy-2'-oxopentyl)-amino-4-oxopyrimidine; Biopterin; THF-L-glutamate; 4-Amino-4-deoxychorismate; 4a-Hydroxytetrahydrobiopterin; 7-Cyano-7-carbaguanine; 7-Aminomethyl-7-carbaguanine; Molybdoenzyme molybdenum cofactor; Precursor Z; Tetrahydrosarcinapterin; Adenylated molybdopterin; Guanylyl molybdenum cofactor; 6-Carboxy-5,6,7,8-tetrahydropterin; 7-Carboxy-7-carbaguanine; L-threo-Tetrahydrobiopterin; 4-(beta-D-Ribofuranosyl)aniline 5'-phosphate; N-[(7,8-Dihydropterin-6-yl)methyl]-4-(beta-D-ribofuranosyl)aniline 5'-phosphate; 7,8-Dihydroneopterin 2'-phosphate; 7,8-Dihydroneopterin 2',3'-cyclic phosphate; 5,6,7,8-Tetrahydromonapterin; 7,8-Dihydromonapterin; 7,8-Dihydroxanthopterin; 7,8-Dihydromonapterin 3'-triphosphate; 4-(beta-D-Ribofuranosyl)phenol 5'-phosphate; (8S)-3',8-Cyclo-7,8-dihydroguanosine 5'-triphosphate; Cytidylyl molybdenum cofactor; Thio-molybdenum cofactor; 6-(1'-Hydroxy-2'-oxopropyl)-tetrahydropterin

This pathway is Folate biosynthesis - Rhizobium rosettiformans.
KEGG pathway rros00790
Class: Metabolism > Metabolism of cofactors and vitamins

[Modules complete in this genome]
* Molybdenum cofactor biosynthesis, GTP => molybdenum cofactor (M00880)

[Related pathways]
* Purine metabolism; Benzoate degradation; Phenylalanine, tyrosine and tryptophan biosynthesis; One carbon pool by folate; Methane metabolism
